# RNA biosynthesis > transcriptional regulation > MYB  transcription factor superfamily > transcription factor (MYB-related)

Organism: Capsicum annuum
Source: MapMan bin assignment (PLAZA 5.0)

Genes assigned to this bin (54):
- CAN.G1.38
- CAN.G102.8
- CAN.G1139.22
- CAN.G1178.10
- CAN.G1226.22
- CAN.G1226.31
- CAN.G1226.32
- CAN.G1238.35
- CAN.G1241.19
- CAN.G126.2
- CAN.G128.84
- CAN.G134.32
- CAN.G1412.12
- CAN.G1412.15
- CAN.G143.6
- CAN.G1433.21
- CAN.G144.19
- CAN.G1445.16
- CAN.G1617.1
- CAN.G1624.1
- CAN.G1675.3
- CAN.G174.10
- CAN.G180.4
- CAN.G193.10
- CAN.G255.21
- CAN.G280.26
- CAN.G301.7
- CAN.G351.1
- CAN.G355.7
- CAN.G358.70
- CAN.G394.106
- CAN.G419.2
- CAN.G438.118
- CAN.G439.36
- CAN.G452.14
- CAN.G475.23
- CAN.G587.79
- CAN.G628.61
- CAN.G639.10
- CAN.G639.16
- CAN.G639.6
- CAN.G6410.1
- CAN.G65.217
- CAN.G65.218
- CAN.G65.219
- CAN.G80.35
- CAN.G806.11
- CAN.G853.40
- CAN.G888.20
- CAN.G888.21
- CAN.G900.43
- CAN.G912.3
- CAN.G986.30
- CAN.G994.4

Identifier: 15.5.2.2
Parent bin: RNA biosynthesis > transcriptional regulation > MYB  transcription factor superfamily
